A KEGG organism pathway
Organism: Moraxella canis (Prokaryotes > Bacteria > other Gammaproteobacteria > Moraxella)
Genes are placed on KEGG's reference pathway by orthology. The organism may not use every step.
Only part of this genome's gene assignments is listed here.

Reactions
* Toluene => o-Cresol. Toluene + Oxygen + NADH + H+ <=> o-Cresol + NAD+ + H2O (R03560, EC 1.14.13.243). Catalysed by phenol/toluene 2-monooxygenase (NADH) P3/A3: U0021_08370; phenol/toluene 2-monooxygenase (NADH) P1/A1: U0021_08360; phenol/toluene 2-monooxygenase (NADH) P2/A2: U0021_08365; phenol/toluene 2-monooxygenase (NADH) P4/A4: U0021_08375; phenol/toluene 2-monooxygenase (NADH) P5/A5: U0021_08380; phenol/toluene 2-monooxygenase (NADH) P0/A0: U0021_08355.
* o-Cresol => 2,3-Dihydroxytoluene. o-Cresol + Oxygen + NADH + H+ <=> 2,3-Dihydroxytoluene + NAD+ + H2O (R03608, EC 1.14.13.243). Catalysed by phenol/toluene 2-monooxygenase (NADH) P3/A3: U0021_08370; phenol/toluene 2-monooxygenase (NADH) P1/A1: U0021_08360; phenol/toluene 2-monooxygenase (NADH) P2/A2: U0021_08365; phenol/toluene 2-monooxygenase (NADH) P4/A4: U0021_08375; phenol/toluene 2-monooxygenase (NADH) P5/A5: U0021_08380; phenol/toluene 2-monooxygenase (NADH) P0/A0: U0021_08355.
* 4-Methylcatechol => 3-Methyl-cis,cis-hexadienedioate. 4-Methylcatechol + Oxygen <=> 3-Methyl-cis,cis-hexadienedioate (R05299, EC 1.13.11.1). Catalysed by catechol 1,2-dioxygenase: catA (U0021_08350).
* 3-Methyl-cis,cis-hexadienedioate => 4-Methylmuconolactone. 4-Methylmuconolactone <=> 3-Methyl-cis,cis-hexadienedioate (R05300, EC 5.5.1.1). Catalysed by muconate cycloisomerase: U0021_08340.
* 3-Methyl-cis,cis-hexadienedioate <=> 3-Methylmuconolactone (R09229, EC 5.5.1.1). Catalysed by muconate cycloisomerase: U0021_08340.
* 2-Chloro-5-methylmaleylacetate => 5-Methylmaleylacetate. 2-Chloro-5-methylmaleylacetate + NADH + H+ <=> 5-Methylmaleylacetate + NAD+ + Hydrochloric acid (R09223, EC 1.3.1.32). Catalysed by maleylacetate reductase: U0021_02330.
* 5-Methylmaleylacetate => 2-Methyl-3-oxoadipate. 5-Methylmaleylacetate + NADH + H+ <=> 2-Methyl-3-oxoadipate + NAD+ (R09224, EC 1.3.1.32). Catalysed by maleylacetate reductase: U0021_02330.

The pathway described above: Toluene degradation - Moraxella canis
KEGG pathway mcah00623
Class: Metabolism > Xenobiotics biodegradation and metabolism
